A KEGG organism pathway
Organism: Microvirga sp. 17 mud 1-3 (Prokaryotes > Bacteria > Alphaproteobacteria > Microvirga)
The steps and any description are KEGG's general ones. This genome's genes are matched to them by orthology.

## Reaction sequence 1 (genes listed for only part of it)
1. Palmitoyl-CoA => trans-Hexadec-2-enoyl-CoA. Palmitoyl-CoA + FAD <=> trans-Hexadec-2-enoyl-CoA + FADH2 (R01279, EC 1.3.99.-). Catalysed by acyl-CoA dehydrogenase: fadE (C4E04_16765).
2. trans-Hexadec-2-enoyl-CoA <=> (S)-3-Hydroxyhexadecanoyl-CoA. (S)-3-Hydroxyhexadecanoyl-CoA <=> trans-Hexadec-2-enoyl-CoA + H2O (R04738, EC 4.2.1.17). Catalysed by enoyl-CoA hydratase: C4E04_01540, C4E04_10960; 3-hydroxyacyl-CoA dehydrogenase / enoyl-CoA hydratase / 3-hydroxybutyryl-CoA epimerase: C4E04_16595.
3. (S)-3-Hydroxyhexadecanoyl-CoA <=> 3-Oxopalmitoyl-CoA. (S)-3-Hydroxyhexadecanoyl-CoA + NAD+ <=> 3-Oxopalmitoyl-CoA + NADH + H+ (R04737, EC 1.1.1.35). Catalysed by 3-hydroxyacyl-CoA dehydrogenase / enoyl-CoA hydratase / 3-hydroxybutyryl-CoA epimerase: C4E04_16595.
4. 3-Oxopalmitoyl-CoA <=> Tetradecanoyl-CoA + Acetyl-CoA. Reaction R03991. No gene is listed for this step.
5. Tetradecanoyl-CoA => trans-Tetradec-2-enoyl-CoA. Tetradecanoyl-CoA + FAD <=> trans-Tetradec-2-enoyl-CoA + FADH2 (R03990, EC 1.3.99.-). Catalysed by acyl-CoA dehydrogenase: fadE.
6. trans-Tetradec-2-enoyl-CoA <=> (S)-3-Hydroxytetradecanoyl-CoA. (S)-3-Hydroxytetradecanoyl-CoA <=> trans-Tetradec-2-enoyl-CoA + H2O (R04740, EC 4.2.1.17). Catalysed by enoyl-CoA hydratase: C4E04_01540, C4E04_10960; 3-hydroxyacyl-CoA dehydrogenase / enoyl-CoA hydratase / 3-hydroxybutyryl-CoA epimerase: C4E04_16595.
7. (S)-3-Hydroxytetradecanoyl-CoA <=> 3-Oxotetradecanoyl-CoA. (S)-3-Hydroxytetradecanoyl-CoA + NAD+ <=> 3-Oxotetradecanoyl-CoA + NADH (R04739, EC 1.1.1.35). Catalysed by 3-hydroxyacyl-CoA dehydrogenase / enoyl-CoA hydratase / 3-hydroxybutyryl-CoA epimerase: C4E04_16595.
8. 3-Oxotetradecanoyl-CoA <=> Lauroyl-CoA + Acetyl-CoA. Reaction R03858. No gene is listed for this step.
9. Lauroyl-CoA => 2-trans-Dodecenoyl-CoA. Lauroyl-CoA + FAD <=> 2-trans-Dodecenoyl-CoA + FADH2 (R03857, EC 1.3.99.-). Catalysed by acyl-CoA dehydrogenase: fadE.
10. 2-trans-Dodecenoyl-CoA <=> (S)-3-Hydroxydodecanoyl-CoA. (S)-3-Hydroxydodecanoyl-CoA <=> 2-trans-Dodecenoyl-CoA + H2O (R04170, EC 4.2.1.17). Catalysed by enoyl-CoA hydratase: C4E04_01540, C4E04_10960; 3-hydroxyacyl-CoA dehydrogenase / enoyl-CoA hydratase / 3-hydroxybutyryl-CoA epimerase: C4E04_16595.
11. (S)-3-Hydroxydodecanoyl-CoA <=> 3-Oxododecanoyl-CoA. (S)-3-Hydroxydodecanoyl-CoA + NAD+ <=> 3-Oxododecanoyl-CoA + NADH + H+ (R04741, EC 1.1.1.35). Catalysed by 3-hydroxyacyl-CoA dehydrogenase / enoyl-CoA hydratase / 3-hydroxybutyryl-CoA epimerase: C4E04_16595.
12. 3-Oxododecanoyl-CoA <=> Decanoyl-CoA + Acetyl-CoA. Reaction R04742. No gene is listed for this step.
13. Decanoyl-CoA => trans-Dec-2-enoyl-CoA. Decanoyl-CoA + FAD <=> trans-Dec-2-enoyl-CoA + FADH2 (R04754, EC 1.3.99.-). Catalysed by acyl-CoA dehydrogenase: fadE.
14. trans-Dec-2-enoyl-CoA <=> (S)-Hydroxydecanoyl-CoA. (S)-Hydroxydecanoyl-CoA <=> trans-Dec-2-enoyl-CoA + H2O (R04744, EC 4.2.1.17). Catalysed by enoyl-CoA hydratase: C4E04_01540, C4E04_10960; 3-hydroxyacyl-CoA dehydrogenase / enoyl-CoA hydratase / 3-hydroxybutyryl-CoA epimerase: C4E04_16595.
15. (S)-Hydroxydecanoyl-CoA <=> 3-Oxodecanoyl-CoA. Reaction R04743. No gene is listed for this step.
16. 3-Oxodecanoyl-CoA <=> Octanoyl-CoA + Acetyl-CoA. Reaction R03778. No gene is listed for this step.
17. Octanoyl-CoA => trans-Oct-2-enoyl-CoA. Octanoyl-CoA + FAD <=> trans-Oct-2-enoyl-CoA + FADH2 (R03777, EC 1.3.99.-). Catalysed by acyl-CoA dehydrogenase: fadE.
18. trans-Oct-2-enoyl-CoA <=> (S)-3-Hydroxyoctanoyl-CoA. (S)-3-Hydroxyoctanoyl-CoA <=> trans-Oct-2-enoyl-CoA + H2O (R04746, EC 4.2.1.17). Catalysed by enoyl-CoA hydratase: C4E04_01540, C4E04_10960; 3-hydroxyacyl-CoA dehydrogenase / enoyl-CoA hydratase / 3-hydroxybutyryl-CoA epimerase: C4E04_16595.
19. (S)-3-Hydroxyoctanoyl-CoA <=> 3-Oxooctanoyl-CoA. (S)-3-Hydroxyoctanoyl-CoA + NAD+ <=> 3-Oxooctanoyl-CoA + NADH + H+ (R04745, EC 1.1.1.35). Catalysed by 3-hydroxyacyl-CoA dehydrogenase / enoyl-CoA hydratase / 3-hydroxybutyryl-CoA epimerase: C4E04_16595.
20. 3-Oxooctanoyl-CoA <=> Hexanoyl-CoA + Acetyl-CoA. Reaction R04747. No gene is listed for this step.
21. Hexanoyl-CoA => trans-Hex-2-enoyl-CoA. Hexanoyl-CoA + FAD <=> trans-Hex-2-enoyl-CoA + FADH2 (R04751, EC 1.3.99.-). Catalysed by acyl-CoA dehydrogenase: fadE.
22. trans-Hex-2-enoyl-CoA <=> (S)-Hydroxyhexanoyl-CoA. (S)-Hydroxyhexanoyl-CoA <=> trans-Hex-2-enoyl-CoA + H2O (R04749, EC 4.2.1.17). Catalysed by enoyl-CoA hydratase: C4E04_01540, C4E04_10960; 3-hydroxyacyl-CoA dehydrogenase / enoyl-CoA hydratase / 3-hydroxybutyryl-CoA epimerase: C4E04_16595.
23. (S)-Hydroxyhexanoyl-CoA <=> 3-Oxohexanoyl-CoA. (S)-Hydroxyhexanoyl-CoA + NAD+ <=> 3-Oxohexanoyl-CoA + NADH + H+ (R04748, EC 1.1.1.35). Catalysed by 3-hydroxyacyl-CoA dehydrogenase / enoyl-CoA hydratase / 3-hydroxybutyryl-CoA epimerase: C4E04_16595.
24. 3-Oxohexanoyl-CoA <=> Butanoyl-CoA + Acetyl-CoA. Acetyl-CoA + Butanoyl-CoA <=> CoA + 3-Oxohexanoyl-CoA (R01177, EC 2.3.1.9). Catalysed by acetyl-CoA C-acetyltransferase: C4E04_02210, C4E04_02895, C4E04_16600.
25. Butanoyl-CoA => Crotonoyl-CoA. Butanoyl-CoA + FAD <=> FADH2 + Crotonoyl-CoA (R01175, EC 1.3.99.-). Catalysed by acyl-CoA dehydrogenase: fadE.
26. Crotonoyl-CoA <=> (S)-3-Hydroxybutanoyl-CoA. (S)-3-Hydroxybutanoyl-CoA <=> Crotonoyl-CoA + H2O (R03026, EC 4.2.1.17). Catalysed by enoyl-CoA hydratase: C4E04_01540, C4E04_10960; 3-hydroxyacyl-CoA dehydrogenase / enoyl-CoA hydratase / 3-hydroxybutyryl-CoA epimerase: C4E04_16595.
27. (S)-3-Hydroxybutanoyl-CoA <=> Acetoacetyl-CoA. (S)-3-Hydroxybutanoyl-CoA + NAD+ <=> Acetoacetyl-CoA + NADH + H+ (R01975, EC 1.1.1.35). Catalysed by 3-hydroxyacyl-CoA dehydrogenase / enoyl-CoA hydratase / 3-hydroxybutyryl-CoA epimerase: C4E04_16595.
28. Acetoacetyl-CoA <=> Acetyl-CoA. 2 Acetyl-CoA <=> CoA + Acetoacetyl-CoA (R00238, EC 2.3.1.9). Catalysed by acetyl-CoA C-acetyltransferase: C4E04_02210, C4E04_02895, C4E04_16600.

## Further reactions
  Hexadecanoic acid <=> Palmitoyl-CoA. ATP + Hexadecanoic acid + CoA <=> AMP + Palmitoyl-CoA + Diphosphate (R01280, EC 6.2.1.3). Catalysed by long-chain-fatty-acid---CoA ligase: C4E04_04715, C4E04_05840.
  (S)-3-Hydroxybutanoyl-CoA <=> (R)-3-Hydroxybutanoyl-CoA (R03276, EC 5.1.2.3). Catalysed by 3-hydroxyacyl-CoA dehydrogenase / enoyl-CoA hydratase / 3-hydroxybutyryl-CoA epimerase: C4E04_16595.
  Acyl-carrier protein + Long-chain fatty acid <=> Long-chain acyl-[acyl-carrier protein]. ATP + Long-chain fatty acid + Acyl-carrier protein <=> AMP + Diphosphate + Long-chain acyl-[acyl-carrier protein] (R01406, EC 6.2.1.20). Catalysed by acyl-[acyl-carrier-protein]-phospholipid O-acyltransferase / long-chain-fatty-acid--[acyl-carrier-protein] ligase: C4E04_10820.
  Glutaryl-CoA => Crotonoyl-CoA. Glutaryl-CoA + FAD <=> FADH2 + Crotonoyl-CoA + CO2 (R02487, EC 1.3.8.6). Catalysed by glutaryl-CoA dehydrogenase: C4E04_18535.
  Primary alcohol <=> Aldehyde. Primary alcohol + NAD+ <=> Aldehyde + NADH + H+ (R00623, EC 1.1.1.1). Catalysed by S-(hydroxymethyl)glutathione dehydrogenase / alcohol dehydrogenase: C4E04_19330; alcohol dehydrogenase, propanol-preferring: C4E04_01630, C4E04_04315.
  Aldehyde <=> Fatty acid. Aldehyde + NAD+ + H2O <=> Fatty acid + NADH + H+ (R00631, EC 1.2.1.3). Catalysed by aldehyde dehydrogenase (NAD+): C4E04_07795, C4E04_14285, C4E04_15405.

The pathway described above: Fatty acid degradation - Microvirga sp. 17 mud 1-3
KEGG pathway miv00071
Class: Metabolism > Lipid metabolism

## Modules complete in this genome
  beta-Oxidation, acyl-CoA synthesis (M00086)
